AMP biosynthesis via salvage pathway in Peribacillus deserti

Class: Purine metabolism. Proteins placed by automatic annotation (unreviewed entries).

Sub-pathway: AMP from ADP
Step 1 of 1: adenylate kinase (EC 2.7.4.3). Genes: adk (CUU66_03160, A0A2N5MAF4)
  AMP + ATP = 2 ADP [RHEA:12973]

Sub-pathway: AMP from adenine
Step 1 of 1: adenine phosphoribosyltransferase (EC 2.4.2.7). Genes: apt (CUU66_04840, A0A2N5M953)
  AMP + diphosphate = 5-phospho-alpha-D-ribose 1-diphosphate + adenine [RHEA:16609]
